O-Antigen nucleotide sugar biosynthesis - Phycobium rhodophyticola
KEGG pathway prhd00541
Organism: Phycobium rhodophyticola (Prokaryotes > Bacteria > Alphaproteobacteria > Phycobium)
Genes are placed on KEGG's reference pathway by orthology. The organism may not use every step.
Only part of this genome's gene assignments is listed here.
Class: Metabolism > Glycan biosynthesis and metabolism

Reactions:
  N-Acetyl-alpha-D-glucosamine 1-phosphate => UDP-N-acetyl-alpha-D-glucosamine. UTP + N-Acetyl-alpha-D-glucosamine 1-phosphate <=> Diphosphate + UDP-N-acetyl-alpha-D-glucosamine (R00416, EC 2.7.7.23). Catalysed by bifunctional UDP-N-acetylglucosamine pyrophosphorylase / glucosamine-1-phosphate N-acetyltransferase: glmU (N4R57_13650), glmU (N4R57_20010).
